Pathway: Degradation of flavonoids - Bacteroides stercoris
KEGG pathway bste00946
Organism: Bacteroides stercoris (Prokaryotes > Bacteria > Bacteroidota > Bacteroides)
Projected from a reference pathway through KEGG orthologs, so not all of it need apply to this organism.
Class: Metabolism > Biosynthesis of other secondary metabolites

## Reactions
Daidzin => Daidzein. Daidzin + H2O <=> Daidzein + beta-D-Glucose (R13051, EC 3.2.1.21). Catalysed by beta-glucosidase: K6V31_07075, bglX (K6V31_07085), K6V31_08805, K6V31_09140, bglX (K6V31_11085), bglX (K6V31_11730), K6V31_14405, K6V31_15165, K6V31_15730.
Genistin => Genistein. Genistin + H2O <=> Genistein + beta-D-Glucose (R13052, EC 3.2.1.21). Catalysed by beta-glucosidase: K6V31_07075, bglX, K6V31_08805, K6V31_09140, K6V31_14405, K6V31_15165, K6V31_15730.
Isoquercitrin => Quercetin. Isoquercitrin + H2O <=> Quercetin + beta-D-Glucose (R13065, EC 3.2.1.21). Catalysed by beta-glucosidase: K6V31_07075, bglX, K6V31_08805, K6V31_09140, K6V31_14405, K6V31_15165, K6V31_15730.
Naringenin 7-O-beta-D-glucoside => Naringenin. Naringenin 7-O-beta-D-glucoside + H2O <=> Naringenin + beta-D-Glucose (R13081, EC 3.2.1.21). Catalysed by beta-glucosidase: K6V31_07075, bglX, K6V31_08805, K6V31_09140, K6V31_14405, K6V31_15165, K6V31_15730.
